L-cysteine biosynthesis in Tepidimonas alkaliphilus

Class: Amino-acid biosynthesis. Proteins placed by automatic annotation (unreviewed entries).

Sub-pathway: L-cysteine from L-serine
Step 2 of 2: cysteine synthase (EC 2.5.1.47). Genes: cysM (Talka_01703, A0A554W6S4)
  O-acetyl-L-serine + hydrogen sulfide = L-cysteine + acetate [RHEA:14829]
